Organism: Parashewanella spongiae. Proteins placed by automatic annotation (unreviewed entries).

Sub-pathway: isopentenyl diphosphate from 1-deoxy-D-xylulose 5-phosphate
Step 1 of 6: 1-deoxy-D-xylulose-5-phosphate reductoisomerase (EC 1.1.1.267). Genes: dxr (D5R81_02290, A0A3A6U132)
  2-C-methyl-D-erythritol 4-phosphate + NADP(+) = 1-deoxy-D-xylulose 5-phosphate + NADPH + H(+) [RHEA:13717]
Step 2 of 6: 2-C-methyl-D-erythritol 4-phosphate cytidylyltransferase (EC 2.7.7.60). Genes: ispD (D5R81_07230, A0A3A6U942)
  2-C-methyl-D-erythritol 4-phosphate + CTP + H(+) = 4-CDP-2-C-methyl-D-erythritol + diphosphate [RHEA:13429]
Step 3 of 6: 4-(cytidine 5'-diphospho)-2-C-methyl-D-erythritol kinase (EC 2.7.1.148). Genes: ispE (D5R81_08815, A0A3A6U5Y9)
  4-CDP-2-C-methyl-D-erythritol + ATP = 4-CDP-2-C-methyl-D-erythritol 2-phosphate + ADP + H(+) [RHEA:18437]
Step 4 of 6: 2-C-methyl-D-erythritol 2,4-cyclodiphosphate synthase (EC 4.6.1.12). Genes: ispF (D5R81_07235, A0A3A6TY61)
  4-CDP-2-C-methyl-D-erythritol 2-phosphate = 2-C-methyl-D-erythritol 2,4-cyclic diphosphate + CMP [RHEA:23864]
Step 5 of 6: (E)-4-hydroxy-3-methylbut-2-enyl-diphosphate synthase (flavodoxin) (EC 1.17.7.3). Genes: ispG (D5R81_12990, A0A3A6TTZ2)
  (2E)-4-hydroxy-3-methylbut-2-enyl diphosphate + oxidized [flavodoxin] + H2O + 2 H(+) = 2-C-methyl-D-erythritol 2,4-cyclic diphosphate + reduced [flavodoxin] [RHEA:43604]
Step 6 of 6: 4-hydroxy-3-methylbut-2-enyl diphosphate reductase (EC 1.17.7.4). Genes: ispH (D5R81_14235, A0A3A6U3U0)
  isopentenyl diphosphate + 2 oxidized [2Fe-2S]-[ferredoxin] + H2O = (2E)-4-hydroxy-3-methylbut-2-enyl diphosphate + 2 reduced [2Fe-2S]-[ferredoxin] + 2 H(+) [RHEA:24488]
  dimethylallyl diphosphate + 2 oxidized [2Fe-2S]-[ferredoxin] + H2O = (2E)-4-hydroxy-3-methylbut-2-enyl diphosphate + 2 reduced [2Fe-2S]-[ferredoxin] + 2 H(+) [RHEA:24825]

Pathway: isopentenyl diphosphate biosynthesis via DXP pathway (isoprenoid biosynthesis) in Parashewanella spongiae.
